Wybutosine-tRNA(Phe) biosynthesis in Nannizzia gypsea CBS 118893

Class: tRNA modification. Proteins placed by automatic annotation (unreviewed entries).

Member: tRNA 4-demethylwyosine synthase (AdoMet-dependent) (EC 4.1.3.44). Genes: MGYG_00032 (E5R298)
  N(1)-methylguanosine(37) in tRNA(Phe) + pyruvate + S-adenosyl-L-methionine = 4-demethylwyosine(37) in tRNA(Phe) + 5'-deoxyadenosine + L-methionine + CO2 + H2O [RHEA:36347]
Member: tRNA(Phe) (4-demethylwyosine(37)-C(7)) aminocarboxypropyltransferase (EC 2.5.1.114). Genes: MGYG_03314 (E4UMV9)
  4-demethylwyosine(37) in tRNA(Phe) + S-adenosyl-L-methionine = 4-demethyl-7-[(3S)-3-amino-3-carboxypropyl]wyosine(37) in tRNA(Phe) + S-methyl-5'-thioadenosine + H(+) [RHEA:36355]
Member: tRNA(Phe) [7-(3-amino-3-carboxypropyl)wyosine(37)-O]-methyltransferase (EC 2.1.1.290); tRNA(Phe) {7-[3-amino-3-(methoxycarbonyl)propyl]wyosine(37)-N}-methoxycarbonyltransferase (EC 2.3.1.231). Genes: MGYG_03321 (E4UN17)
  7-[(3S)-3-amino-3-carboxypropyl]wyosine(37) in tRNA(Phe) + S-adenosyl-L-methionine = 7-[(3S)-(3-amino-3-methoxycarbonyl)propyl]wyosine(37) in tRNA(Phe) + S-adenosyl-L-homocysteine [RHEA:36903]
  7-[(3S)-(3-amino-3-methoxycarbonyl)propyl]wyosine(37) in tRNA(Phe) + S-adenosyl-L-methionine + CO2 = wybutosine(37) in tRNA(Phe) + S-adenosyl-L-homocysteine + 2 H(+) [RHEA:37119]
